# Coenzyme metabolism > lipoic acid biosynthesis

Organism: Dioscorea dumetorum
Source: MapMan bin assignment (PLAZA 5.0)

Coenzyme metabolism > lipoic acid biosynthesis > lipoate synthase (2):
- DDU049G0438
- DDU376G0027

Coenzyme metabolism > lipoic acid biosynthesis > lipoyltransferase (6):
- DDU059G0279
- DDU693G0860
- DDU036G0008
- DDU761G0003
- DDU389G0034
- DDU097G0027

Identifier: 7.15
Parent bin: Coenzyme metabolism
Child terms with annotated genes: Coenzyme metabolism > lipoic acid biosynthesis > lipoate synthase (2); Coenzyme metabolism > lipoic acid biosynthesis > lipoyltransferase (6)
